Glycolysis in Sediminibacillus dalangtanensis DP4-553-S

Genome GCF_017792025.1 (Bacilli); 12 of 18 orthologous groups present.

- Pgi, Glucose-6-phosphate isomerase (COG0166; EC 5.3.1.9): ERJ70_RS13310 (WP_209369367.1, 450 aa)
- OxdD, Oxalate decarboxylase/archaeal phosphoglucose isomerase (COG2140; EC 5.3.1.9): ERJ70_RS06945 (WP_209368163.1, 201 aa)
- PfkA, 6-phosphofructokinase, ATP- or PPi-dependent (COG0205; EC 2.7.1.11;EC 2.7.1.90): ERJ70_RS12675 (WP_209365207.1, 319 aa), ERJ70_RS15690 (WP_209365726.1, 291 aa)
- RbsK, 6-phosphofructokinase, ribokinase family (COG0524; EC 2.7.1.11): ERJ70_RS02770 (WP_245208100.1, 302 aa), ERJ70_RS07595 (WP_209368344.1, 314 aa), ERJ70_RS14675 (WP_209365552.1, 317 aa), ERJ70_RS15285 (WP_209365661.1, 316 aa)
- Fba, Fructose bisphosphate aldolase, class II (COG0191; EC 4.1.2.13): ERJ70_RS07350 (WP_209368275.1, 302 aa), ERJ70_RS17370 (WP_209366009.1, 287 aa)
- Fba1, Fructose bisphosphate aldolase, class I (COG3588; EC 4.1.2.13): ERJ70_RS07135 (WP_209368219.1, 297 aa)
- TpiA, Triosephosphate isomerase (COG0149; EC 5.3.1.1): ERJ70_RS13975 (WP_209365431.1, 252 aa)
- GapA, Glyceraldehyde-3-phosphate dehydrogenase (COG0057; EC 1.2.1.12): ERJ70_RS12585 (WP_209365191.1, 343 aa), ERJ70_RS13985 (WP_209365433.1, 335 aa)
- Pgk, 3-phosphoglycerate kinase (COG0126; EC 2.7.2.3): ERJ70_RS13980 (WP_209365432.1, 393 aa)
- GpmI, Phosphoglycerate mutase, BPG-independent (COG0696; EC 5.4.2.12): ERJ70_RS13970 (WP_209365430.1, 512 aa)
- Eno, Enolase (COG0148; EC 4.2.1.11): ERJ70_RS13965 (WP_209365429.1, 428 aa)
- PykF, Pyruvate kinase (COG0469; EC 2.7.1.40): ERJ70_RS12670 (WP_209365206.1, 586 aa)
Not found in this genome: Glk (COG0837), Hxk (COG5026), Pfk2 (COG4809), FbaB (COG1830), GpmA (COG0588), ApgM (COG3635)
